CHRNA4
Organism: Homo sapiens

Predicted complexes listed under this subunit:
1. NEMP2, TSPAN12, CHRNA4, LMBR1L, TMEM117, GPR27 [hu.MAP3]
2. INSIG1, TSPAN12, CHRNA4, LMBR1L, TMEM117, GPR27 [hu.MAP3]